Organism: Actinidia chinensis
Source: MapMan bin assignment (PLAZA 5.0)

Genes assigned to this bin (1):
- Actinidia01322

MapMan bin: Phytohormone action > abscisic acid > perception and signalling > signal transducer (AIP2)
Identifier: 11.1.2.2
Parent bin: Phytohormone action > abscisic acid > perception and signalling
